Organism: Leptospira tipperaryensis. Proteins placed by automatic annotation (unreviewed entries).

Member: 3-deoxy-8-phosphooctulonate synthase (EC 2.5.1.55). Genes: kdsA (A0128_09835, A0A1D7UWY4)
  D-arabinose 5-phosphate + phosphoenolpyruvate + H2O = 3-deoxy-alpha-D-manno-2-octulosonate-8-phosphate + phosphate [RHEA:14053]

Pathway: lipopolysaccharide biosynthesis (bacterial outer membrane biogenesis) in Leptospira tipperaryensis.
